Regulon: Cc02_g16110 targets
Species: Coffea canephora
Database: PlantRegMap
Method: promoter scan with the factor's binding motif, no further support

Genes with the motif in their promoter (1168):
Cc09_g06510, Cc10_g06150, Cc04_g15620, Cc10_g02890, Cc00_g15030, Cc00_g13850, Cc08_g05960, Cc02_g27150, Cc10_g06390, Cc05_g10060, Cc11_g16070, Cc03_g00030, Cc07_g08380, Cc08_g16420, Cc04_g02540, Cc00_g26080, Cc11_g10360, Cc10_g02010, Cc07_g18920, Cc05_g10000, Cc04_g16090, Cc00_g02180, Cc02_g31880, Cc02_g27860, Cc04_g11580,
Cc02_g19250, Cc04_g14080, Cc10_g12680, Cc03_g06490, Cc08_g05480, Cc09_g03390, Cc02_g27300, Cc11_g13730, Cc02_g00190, Cc05_g12540, Cc07_g08210, Cc02_g15140, Cc00_g34950, Cc00_g21680, Cc03_g12540, Cc02_g01560, Cc01_g14180, Cc04_g06070, Cc11_g07900, Cc10_g05190, Cc07_g01370, Cc00_g25410, Cc10_g10160, Cc09_g06760, Cc02_g10870,
Cc05_g08680, Cc06_g03300, Cc11_g14020, Cc04_g06280, Cc01_g01500, Cc02_g08700, Cc01_g14410, Cc07_g11300, Cc08_g13850, Cc02_g07810, Cc07_g17140, Cc01_g19510, Cc00_g27280, Cc01_g17570, Cc00_g24330, Cc01_g10820, Cc02_g05670, Cc00_g30240, Cc00_g28130, Cc01_g01030, Cc11_g08530, Cc01_g10900, Cc01_g11280, Cc00_g19250, Cc02_g09210,
Cc00_g04170, Cc02_g37320, Cc00_g05090, Cc02_g10460, Cc11_g00390, Cc08_g14430, Cc00_g23730, Cc10_g08600, Cc07_g07410, Cc10_g12470, Cc02_g37810, Cc01_g10760, Cc07_g03790, Cc08_g10400, Cc02_g25960, Cc10_g03280, Cc11_g03220, Cc07_g17210, Cc11_g10400, Cc02_g38050, Cc04_g00690, Cc11_g01380, Cc05_g10120, Cc03_g15130, Cc05_g13400,
Cc03_g03500, Cc04_g06170, Cc04_g15530, Cc00_g03380, Cc02_g05570, Cc00_g10790, Cc04_g11110, Cc04_g11780, Cc04_g10470, Cc06_g08030, Cc08_g08420, Cc08_g13780, Cc00_g20780, Cc11_g13750, Cc04_g08370, Cc00_g10850, Cc01_g01290, Cc07_g11500, Cc05_g08640, Cc00_g06060, Cc00_g30910, Cc10_g13000, Cc03_g13080, Cc03_g05460, Cc06_g10700,
Cc08_g00800, Cc02_g28420, Cc05_g10020, Cc00_g13370, Cc02_g39020, Cc02_g39780, Cc08_g07750, Cc05_g10010, Cc09_g05690, Cc06_g11070, Cc00_g25840, Cc02_g33900, Cc01_g20440, Cc08_g01930, Cc10_g03830, Cc00_g30210, Cc00_g11020, Cc10_g11990, Cc03_g02810, Cc07_g17150, Cc02_g31910, Cc05_g07190, Cc11_g10920, Cc01_g07090, Cc08_g09440,
Cc01_g07320, Cc07_g18930, Cc00_g02150, Cc03_g10380, Cc07_g15320, Cc04_g16520, Cc08_g10370, Cc08_g16570, Cc02_g13740, Cc11_g13150, Cc10_g15060, Cc04_g02800, Cc04_g03910, Cc07_g20230, Cc05_g09020, Cc06_g09760, Cc02_g03580, Cc07_g02400, Cc10_g02550, Cc10_g02530, Cc11_g04760, Cc00_g18000, Cc00_g29590, Cc03_g15930, Cc04_g05220,
Cc02_g30690, Cc02_g05240, Cc00_g30020, Cc01_g11600, Cc11_g12130, Cc02_g06250, Cc00_g21340, Cc08_g14000, Cc02_g12910, Cc03_g12340, Cc02_g00930, Cc08_g00080, Cc10_g13580, Cc11_g14620, Cc06_g12580, Cc02_g27280, Cc02_g11720, Cc00_g15500, Cc01_g09310, Cc09_g02680, Cc06_g04950, Cc02_g02540, Cc01_g15540, Cc10_g09830, Cc00_g26150,
Cc04_g06430, Cc04_g12990, Cc02_g34450, Cc03_g07730, Cc02_g17850, Cc00_g18100, Cc02_g23900, Cc02_g37350, Cc10_g16030, Cc09_g05300, Cc00_g02680, Cc02_g26020, Cc11_g12640, Cc02_g14210, Cc05_g10780, Cc00_g35840, Cc03_g13160, Cc09_g04460, Cc00_g02520, Cc06_g07870, Cc08_g08370, Cc02_g19920, Cc02_g37770, Cc00_g33920, Cc07_g17070,
Cc02_g13780, Cc05_g11360, Cc08_g07600, Cc05_g11220, Cc07_g12380, Cc09_g01900, Cc11_g12530, Cc01_g16790, Cc04_g17020, Cc06_g06840, Cc08_g08800, Cc07_g16170, Cc03_g09400, Cc07_g17120, Cc05_g10330, Cc07_g12310, Cc11_g17170, Cc00_g18350, Cc00_g27010, Cc06_g04200, Cc01_g10590, Cc02_g07530, Cc02_g09870, Cc05_g09880, Cc00_g32300,
Cc03_g13660, Cc05_g06570, Cc10_g00920, Cc01_g20550, Cc06_g18000, Cc08_g05400, Cc02_g36090, Cc01_g19020, Cc00_g17540, Cc01_g13930, Cc09_g05290, Cc05_g07990, Cc11_g05550, Cc11_g03710, Cc11_g09300, Cc08_g16600, Cc02_g39560, Cc01_g14360, Cc01_g11350, Cc05_g08460, Cc01_g00960, Cc02_g02910, Cc08_g08190, Cc10_g00630, Cc06_g06580,
Cc02_g18980, Cc06_g18150, Cc06_g15480, Cc01_g01480, Cc10_g13780, Cc02_g37020, Cc06_g17700, Cc05_g02430, Cc06_g08920, Cc08_g05940, Cc04_g09780, Cc01_g06590, Cc02_g17640, Cc01_g03330, Cc01_g01210, Cc02_g32980, Cc01_g11340, Cc11_g03350, Cc00_g19450, Cc02_g07980, Cc05_g08840, Cc08_g05030, Cc07_g00520, Cc07_g05620, Cc10_g01960,
Cc02_g17400, Cc11_g05200, Cc06_g16840, Cc04_g07270, Cc09_g09750, Cc02_g11950, Cc09_g06430, Cc07_g17900, Cc07_g11240, Cc02_g07010, Cc02_g38110, Cc11_g05150, Cc09_g10320, Cc03_g05990, Cc03_g06730, Cc04_g05640, Cc04_g15220, Cc06_g15820, Cc04_g16420, Cc03_g06230, Cc00_g18140, Cc09_g02120, Cc10_g14480, Cc00_g15750, Cc10_g06600,
Cc04_g05630, Cc00_g32520, Cc09_g03500, Cc08_g11270, Cc02_g08340, Cc10_g13180, Cc06_g14110, Cc02_g04450, Cc05_g06110, Cc02_g03930, Cc02_g21420, Cc10_g09890, Cc07_g00770, Cc01_g03520, Cc03_g00410, Cc07_g18170, Cc05_g11020, Cc00_g31800, Cc10_g05700, Cc07_g19370, Cc08_g05670, Cc03_g08110, Cc01_g13580, Cc01_g09580, Cc03_g12470,
Cc02_g00230, Cc02_g25120, Cc03_g12270, Cc06_g01020, Cc08_g04080, Cc11_g04250, Cc01_g07130, Cc03_g03140, Cc00_g07230, Cc01_g13670, Cc00_g25260, Cc08_g10340, Cc06_g04440, Cc07_g05180, Cc02_g18660, Cc10_g14630, Cc11_g10480, Cc07_g17580, Cc03_g00450, Cc00_g33100, Cc05_g07020, Cc10_g10320, Cc11_g10310, Cc06_g19970, Cc01_g10070,
Cc07_g04570, Cc00_g00080, Cc00_g08910, Cc04_g07610, Cc00_g20480, Cc01_g07530, Cc08_g13590, Cc02_g13450, Cc02_g21460, Cc09_g02920, Cc03_g07350, Cc00_g34870, Cc08_g16380, Cc08_g09500, Cc04_g07760, Cc06_g10910, Cc11_g06470, Cc00_g20360, Cc11_g00160, Cc03_g03820, Cc01_g08170, Cc11_g14790, Cc04_g07210, Cc05_g11850, Cc11_g01130,
Cc10_g06790, Cc07_g17940, Cc07_g17180, Cc05_g13690, Cc05_g11010, Cc00_g02280, Cc11_g07130, Cc07_g11230, Cc04_g04540, Cc00_g20600, Cc00_g01450, Cc10_g14650, Cc00_g07380, Cc06_g04330, Cc04_g09390, Cc04_g13850, Cc06_g00270, Cc07_g11590, Cc05_g03520, Cc02_g09560, Cc09_g05550, Cc08_g05540, Cc09_g08060, Cc01_g06620, Cc08_g00910,
Cc10_g07100, Cc07_g07610, Cc04_g03180, Cc06_g13180, Cc06_g02700, Cc07_g12800, Cc02_g01960, Cc00_g12790, Cc05_g09590, Cc11_g10650, Cc04_g09330, Cc02_g16900, Cc03_g01670, Cc02_g11050, Cc06_g22040, Cc02_g15130, Cc04_g06200, Cc00_g32440, Cc00_g25150, Cc04_g09890, Cc08_g17100, Cc07_g20550, Cc09_g07950, Cc08_g11070, Cc08_g14390,
Cc06_g00420, Cc03_g02340, Cc10_g06760, Cc00_g33520, Cc02_g20030, Cc01_g04840, Cc00_g32030, Cc04_g13230, Cc07_g05240, Cc06_g19930, Cc01_g09490, Cc10_g00890, Cc00_g32870, Cc00_g00120, Cc02_g09350, Cc07_g17190, Cc08_g15810, Cc00_g15590, Cc04_g11460, Cc06_g21650, Cc11_g11180, Cc01_g06020, Cc07_g01850, Cc04_g00200, Cc09_g09310,
Cc02_g19970, Cc02_g12930, Cc02_g32260, Cc08_g03380, Cc11_g13990, Cc10_g00940, Cc11_g16660, Cc02_g15340, Cc10_g08560, Cc03_g06370, Cc11_g13690, Cc00_g05470, Cc07_g08590, Cc06_g01780, Cc02_g08980, Cc02_g07650, Cc06_g04640, Cc02_g39030, Cc05_g08360, Cc01_g11270, Cc07_g14070, Cc00_g02720, Cc10_g12070, Cc11_g06030, Cc03_g11710,
Cc06_g13520, Cc08_g14250, Cc09_g06470, Cc02_g29170, Cc01_g01380, Cc11_g06050, Cc01_g20820, Cc06_g00740, Cc07_g00440, Cc02_g34650, Cc01_g11520, Cc11_g16990, Cc00_g05940, Cc00_g33740, Cc00_g00350, Cc06_g22140, Cc08_g10870, Cc06_g11130, Cc08_g12900, Cc10_g14130, Cc02_g12740, Cc09_g05860, Cc06_g09010, Cc02_g22860, Cc00_g02410,
Cc00_g15020, Cc02_g19790, Cc08_g03040, Cc10_g02260, Cc06_g23100, Cc08_g05560, Cc05_g12900, Cc06_g22110, Cc03_g12150, Cc07_g13200, Cc08_g00690, Cc01_g06310, Cc06_g18890, Cc01_g14870, Cc11_g00990, Cc04_g06920, Cc04_g07810, Cc06_g17750, Cc07_g14580, Cc03_g10270, Cc05_g09190, Cc06_g19370, Cc11_g01720, Cc10_g00680, Cc06_g13070,
Cc02_g26390, Cc04_g11440, Cc04_g00510, Cc01_g04510, Cc00_g07240, Cc11_g09890, Cc09_g08380, Cc06_g03810, Cc04_g09470, Cc05_g11990, Cc02_g12890, Cc02_g21440, Cc09_g02830, Cc10_g13250, Cc00_g00560, Cc05_g08470, Cc06_g10210, Cc02_g34000, Cc07_g10940, Cc02_g15400, Cc01_g08700, Cc05_g09220, Cc11_g11050, Cc01_g20860, Cc05_g16080,
Cc07_g05120, Cc10_g09190, Cc07_g16210, Cc00_g10760, Cc01_g15670, Cc08_g11960, Cc11_g07700, Cc02_g27530, Cc10_g11670, Cc00_g10570, Cc08_g08080, Cc00_g17980, Cc05_g07750, Cc06_g14900, Cc08_g00770, Cc00_g13570, Cc02_g27000, Cc07_g06170, Cc06_g16640, Cc01_g05220, Cc06_g18820, Cc06_g23300, Cc03_g10630, Cc09_g05730, Cc06_g15010,
Cc00_g07880, Cc02_g11440, Cc11_g04950, Cc08_g13510, Cc02_g32970, Cc11_g12320, Cc08_g15160, Cc05_g07300, Cc09_g03010, Cc05_g05050, Cc08_g13830, Cc02_g38970, Cc03_g04060, Cc05_g11420, Cc00_g14160, Cc05_g15230, Cc02_g07470, Cc00_g21260, Cc02_g33110, Cc09_g02140, Cc04_g02960, Cc11_g12540, Cc02_g06000, Cc08_g04820, Cc10_g16500,
Cc06_g18390, Cc02_g35880, Cc01_g01330, Cc11_g10180, Cc05_g11570, Cc00_g13160, Cc02_g10050, Cc11_g13790, Cc00_g17990, Cc05_g05340, Cc04_g15850, Cc01_g02080, Cc00_g02600, Cc04_g03770, Cc07_g17080, Cc05_g16300, Cc05_g01710, Cc01_g19000, Cc10_g04150, Cc02_g20960, Cc00_g14490, Cc10_g16170, Cc01_g08410, Cc04_g04870, Cc09_g05260,
Cc07_g10310, Cc03_g09240, Cc01_g11360, Cc03_g10110, Cc09_g09970, Cc10_g10070, Cc00_g03530, Cc02_g07290, Cc02_g29190, Cc07_g19310, Cc01_g12530, Cc04_g05120, Cc00_g06870, Cc07_g04000, Cc11_g13030, Cc11_g05540, Cc07_g19790, Cc06_g09770, Cc09_g04710, Cc00_g15410, Cc10_g00980, Cc06_g05450, Cc00_g18300, Cc00_g05420, Cc02_g08880,
Cc08_g01410, Cc01_g04720, Cc08_g05580, Cc00_g04800, Cc01_g12970, Cc02_g27320, Cc05_g08790, Cc06_g20790, Cc06_g02040, Cc11_g16840, Cc02_g00940, Cc05_g10390, Cc01_g09650, Cc07_g03900, Cc03_g00160, Cc07_g17100, Cc07_g10560, Cc10_g08800, Cc05_g03710, Cc11_g16470, Cc00_g15000, Cc07_g17090, Cc00_g27340, Cc08_g15560, Cc08_g15430,
Cc00_g06600, Cc11_g05900, Cc07_g04690, Cc03_g00610, Cc11_g17100, Cc09_g03250, Cc02_g38000, Cc07_g17890, Cc04_g02010, Cc05_g14200, Cc10_g14060, Cc06_g21310, Cc11_g17440, Cc00_g01130, Cc10_g13720, Cc07_g14950, Cc02_g11840, Cc04_g08570, Cc08_g04310, Cc00_g15780, Cc10_g06510, Cc08_g11730, Cc08_g04670, Cc02_g16720, Cc02_g34910,
Cc02_g30330, Cc01_g17200, Cc00_g21980, Cc09_g10430, Cc11_g09240, Cc08_g07800, Cc05_g13350, Cc09_g05760, Cc00_g11120, Cc09_g08290, Cc11_g05310, Cc11_g16040, Cc06_g05280, Cc05_g00510, Cc06_g18640, Cc07_g07970, Cc02_g03890, Cc08_g16870, Cc05_g01800, Cc06_g11050, Cc03_g00040, Cc07_g19730, Cc02_g25560, Cc00_g19420, Cc06_g06800,
Cc11_g16970, Cc06_g10600, Cc02_g37010, Cc02_g12500, Cc01_g06970, Cc06_g22180, Cc04_g11500, Cc08_g12340, Cc06_g17030, Cc05_g03610, Cc07_g06040, Cc02_g33350, Cc03_g04280, Cc06_g20460, Cc11_g09760, Cc11_g04530, Cc09_g09280, Cc05_g10700, Cc04_g09150, Cc08_g00500, Cc05_g09390, Cc05_g09240, Cc07_g04610, Cc02_g38270, Cc01_g07540,
Cc01_g12290, Cc02_g10790, Cc06_g16520, Cc10_g11680, Cc05_g02660, Cc10_g00620, Cc06_g07690, Cc00_g35960, Cc06_g23540, Cc07_g16130, Cc04_g08770, Cc04_g06610, Cc00_g14320, Cc03_g01900, Cc04_g14000, Cc00_g10910, Cc08_g09420, Cc02_g19580, Cc02_g10180, Cc03_g02630, Cc02_g17770, Cc00_g14430, Cc02_g35820, Cc04_g07500, Cc01_g08020,
Cc03_g15070, Cc02_g19100, Cc07_g10790, Cc11_g01850, Cc07_g17800, Cc11_g01670, Cc02_g31440, Cc06_g16060, Cc03_g07430, Cc06_g07750, Cc06_g02510, Cc02_g14920, Cc10_g12380, Cc09_g00640, Cc10_g10660, Cc01_g01180, Cc06_g11820, Cc04_g02080, Cc07_g17170, Cc08_g10450, Cc02_g38320, Cc11_g00830, Cc02_g29070, Cc03_g10760, Cc02_g09850,
Cc02_g19240, Cc02_g07510, Cc00_g29180, Cc03_g01190, Cc00_g35780, Cc11_g00280, Cc01_g02640, Cc02_g23650, Cc00_g14970, Cc07_g14460, Cc11_g09480, Cc03_g07980, Cc05_g07930, Cc01_g05550, Cc08_g10230, Cc07_g04120, Cc02_g08240, Cc06_g05350, Cc09_g08390, Cc09_g05910, Cc09_g02480, Cc04_g12600, Cc08_g06580, Cc09_g08190, Cc04_g07830,
Cc03_g09420, Cc08_g05650, Cc05_g00340, Cc04_g03840, Cc01_g09740, Cc02_g14740, Cc06_g12970, Cc00_g18070, Cc04_g03230, Cc05_g04690, Cc01_g12510, Cc05_g08040, Cc01_g08450, Cc09_g05150, Cc05_g02680, Cc01_g08490, Cc01_g18880, Cc05_g08540, Cc04_g06650, Cc02_g37230, Cc02_g00200, Cc01_g08760, Cc01_g03410, Cc00_g07910, Cc03_g04770,
Cc02_g37960, Cc09_g08940, Cc07_g06060, Cc05_g11380, Cc03_g15840, Cc05_g03130, Cc02_g18900, Cc11_g00580, Cc10_g07650, Cc01_g19610, Cc03_g08320, Cc02_g21220, Cc08_g04050, Cc03_g09680, Cc01_g08960, Cc10_g14700, Cc08_g03430, Cc08_g15740, Cc06_g16330, Cc10_g13490, Cc00_g35720, Cc07_g16810, Cc02_g25530, Cc00_g34340, Cc11_g08250,
Cc03_g07010, Cc03_g03920, Cc11_g14970, Cc07_g16200, Cc02_g17510, Cc03_g05310, Cc06_g03310, Cc11_g00200, Cc08_g14640, Cc06_g08360, Cc00_g06990, Cc04_g15350, Cc02_g31480, Cc00_g13400, Cc00_g23410, Cc00_g05220, Cc06_g13080, Cc08_g13550, Cc07_g02910, Cc04_g07970, Cc08_g15690, Cc04_g00660, Cc04_g01620, Cc04_g05550, Cc07_g03090,
Cc01_g20490, Cc05_g13510, Cc11_g08350, Cc07_g00350, Cc10_g04210, Cc07_g19300, Cc08_g16210, Cc11_g05610, Cc11_g10990, Cc00_g22170, Cc00_g14270, Cc07_g16830, Cc00_g26870, Cc09_g08810, Cc10_g09910, Cc09_g07260, Cc07_g17110, Cc10_g06470, Cc06_g04050, Cc05_g05190, Cc11_g14450, Cc02_g34590, Cc07_g04070, Cc00_g32120, Cc00_g03330,
Cc10_g13100, Cc07_g14380, Cc01_g18300, Cc02_g32650, Cc03_g04100, Cc06_g07260, Cc10_g14940, Cc04_g07770, Cc11_g10570, Cc09_g01860, Cc08_g12460, Cc03_g03720, Cc10_g09060, Cc01_g19700, Cc00_g19200, Cc06_g02720, Cc09_g01400, Cc00_g02000, Cc05_g14760, Cc05_g05350, Cc11_g15510, Cc07_g16930, Cc03_g10080, Cc11_g16930, Cc04_g07820,
Cc04_g10380, Cc08_g09050, Cc04_g13890, Cc01_g00360, Cc06_g07650, Cc05_g15790, Cc04_g06040, Cc05_g14460, Cc06_g10200, Cc02_g36850, Cc11_g15530, Cc06_g16850, Cc04_g02680, Cc01_g21270, Cc08_g05020, Cc03_g10610, Cc03_g15910, Cc02_g30990, Cc07_g20370, Cc06_g03160, Cc07_g01970, Cc07_g07090, Cc00_g13920, Cc00_g11210, Cc07_g09850,
Cc02_g23280, Cc00_g20850, Cc04_g09480, Cc09_g02840, Cc00_g10110, Cc11_g15860, Cc04_g04370, Cc07_g02670, Cc08_g06720, Cc00_g21060, Cc04_g03780, Cc09_g08870, Cc02_g11320, Cc01_g21650, Cc04_g08520, Cc04_g07060, Cc06_g12690, Cc00_g30730, Cc11_g16700, Cc07_g17050, Cc07_g18340, Cc01_g05360, Cc05_g11840, Cc11_g05380, Cc00_g24950,
Cc01_g11020, Cc10_g07210, Cc06_g22870, Cc03_g02380, Cc00_g33840, Cc06_g09180, Cc04_g07880, Cc10_g00350, Cc02_g22170, Cc11_g02500, Cc00_g25640, Cc00_g20690, Cc01_g20100, Cc02_g36040, Cc11_g11480, Cc06_g21900, Cc05_g00190, Cc06_g04370, Cc03_g06990, Cc07_g06460, Cc01_g11420, Cc11_g12170, Cc02_g18710, Cc01_g01920, Cc02_g05620,
Cc00_g27270, Cc00_g08560, Cc02_g23330, Cc02_g19520, Cc08_g08450, Cc00_g17910, Cc04_g00430, Cc03_g02320, Cc11_g07400, Cc00_g24550, Cc01_g05040, Cc05_g08660, Cc11_g12140, Cc03_g03440, Cc07_g16120, Cc10_g08910, Cc04_g07940, Cc02_g07750, Cc10_g05820, Cc10_g11130, Cc02_g27100, Cc06_g22550, Cc08_g07790, Cc02_g00260, Cc00_g17720,
Cc08_g01730, Cc09_g06610, Cc07_g00990, Cc04_g04950, Cc04_g03190, Cc01_g09430, Cc07_g17160, Cc04_g06220, Cc06_g04960, Cc02_g27850, Cc09_g02980, Cc02_g16920, Cc10_g07030, Cc00_g19630, Cc02_g08800, Cc01_g14330, Cc04_g02750, Cc04_g00160, Cc06_g01860, Cc04_g11900, Cc02_g29390, Cc01_g12330, Cc06_g21640, Cc01_g14720, Cc02_g20100,
Cc02_g32590, Cc04_g06580, Cc04_g13150, Cc00_g30810, Cc03_g07890, Cc00_g08280, Cc08_g16650, Cc06_g23620, Cc06_g22420, Cc07_g08550, Cc11_g09840, Cc09_g00490, Cc10_g12230, Cc07_g17130, Cc07_g18750, Cc02_g23800, Cc05_g02440, Cc07_g01900, Cc07_g17200, Cc06_g04780, Cc03_g07710, Cc11_g07010, Cc03_g12520, Cc03_g11850, Cc00_g21030,
Cc06_g02500, Cc08_g09040, Cc01_g14780, Cc00_g20660, Cc06_g22890, Cc00_g14210, Cc06_g09690, Cc04_g08730, Cc09_g06450, Cc02_g07410, Cc11_g05990, Cc04_g11260, Cc02_g28590, Cc00_g22840, Cc05_g04480, Cc01_g15510, Cc02_g05610, Cc07_g21200, Cc01_g19110, Cc05_g09340, Cc10_g12360, Cc06_g20430, Cc09_g08300, Cc02_g16690, Cc08_g01240,
Cc07_g15440, Cc05_g06790, Cc04_g03530, Cc10_g12790, Cc05_g10990, Cc10_g03590, Cc02_g32820, Cc04_g13420, Cc06_g19240, Cc00_g19510, Cc09_g05960, Cc05_g10840, Cc01_g15180, Cc01_g07820, Cc08_g11010, Cc07_g03940, Cc10_g16370, Cc02_g09790
